Organism: Pseudomassariella vexata. Proteins placed by automatic annotation (unreviewed entries).

Sub-pathway: CTP from UDP
Step 2 of 2: CTP synthase (glutamine hydrolyzing) (EC 6.3.4.2). Genes: BCR38DRAFT_480935 (A0A1Y2EDY1)
  UTP + L-glutamine + ATP + H2O = CTP + L-glutamate + ADP + phosphate + 2 H(+) [RHEA:26426]

Not placed at a step:
Other members. Genes: BCR38DRAFT_327263 (A0A1Y2DFE4)

Pathway: CTP biosynthesis via de novo pathway (pyrimidine metabolism) in Pseudomassariella vexata.
